One subsystem of AGORA2 Clostridium cocleatum ATCC 29902, a genome-scale metabolic model of Clostridium cocleatum ATCC 29902, version 2.01: 3 reactions and 4 genes.

1. Acetoacetyl Coenzyme A:Acetate Coa-Transferase, EC 6.2.1.16
   Acetoacetate + ATP + CoA => Acetoacetyl-CoA + AMP + Diphosphate  (cytosol)
   Genes: unknown gene and BMW96_RS03690
   Rhea 16120; KEGG R01357; MetaNetX MNXR95136

2. 2-Oxobutanoate formate lyase, EC 2.3.1.54
   2-Oxobutanoate + CoA => Formate + Propanoyl-CoA  (cytosol)
   Genes: pflB
   MetaNetX MNXR3938

3. Propionate kinase, EC 2.7.2.1
   ADP + Propanoyl phosphate <=> ATP + Propionate  (cytosol)
   Genes: BMW96_RS02320 or BMW96_RS01205
   MetaNetX MNXR4375

Genes: BMW96_RS03690, pflB, BMW96_RS02320, BMW96_RS01205

Subsystem: Propanoate metabolism